Alpha-ribazole biosynthesis in Amycolatopsis sulphurea

Class: Nucleoside biosynthesis. Proteins placed by automatic annotation (unreviewed entries).

Sub-pathway: alpha-ribazole from 5,6-dimethylbenzimidazole
Step 1 of 2: nicotinate-nucleotide--dimethylbenzimidazole phosphoribosyltransferase (EC 2.4.2.21). Genes: cobT (ATK36_1545, A0A2A9F7P4), ATK36_5231 (A0A2A9FHX5)
  5,6-dimethylbenzimidazole + nicotinate beta-D-ribonucleotide = alpha-ribazole 5'-phosphate + nicotinate + H(+) [RHEA:11196]
